MapMan bin: Protein biosynthesis > ribosome biogenesis > large ribosomal subunit (LSU) > LSU processome > 60S ribosomal subunit cytoplasmic maturation
Species: Prasinoderma coloniale
Database: MapMan bin assignment (PLAZA 5.0)
Identifier: 17.1.2.2.3
Parent bin: Protein biosynthesis > ribosome biogenesis > large ribosomal subunit (LSU) > LSU processome
Child terms with annotated genes: Protein biosynthesis > ribosome biogenesis > large ribosomal subunit (LSU) > LSU processome > 60S ribosomal subunit cytoplasmic maturation > maturation factor (REIL) (1); Protein biosynthesis > ribosome biogenesis > large ribosomal subunit (LSU) > LSU processome > 60S ribosomal subunit cytoplasmic maturation > maturation factor (NSA2) (1); Protein biosynthesis > ribosome biogenesis > large ribosomal subunit (LSU) > LSU processome > 60S ribosomal subunit cytoplasmic maturation > maturation factor (Sdo1) (1); Protein biosynthesis > ribosome biogenesis > large ribosomal subunit (LSU) > LSU processome > 60S ribosomal subunit cytoplasmic maturation > maturation factor (OLI2) (1); Protein biosynthesis > ribosome biogenesis > large ribosomal subunit (LSU) > LSU processome > 60S ribosomal subunit cytoplasmic maturation > ribosome assembly factor (eIF6) (1)

Protein biosynthesis > ribosome biogenesis > large ribosomal subunit (LSU) > LSU processome > 60S ribosomal subunit cytoplasmic maturation > maturation factor (REIL) (1):
- PRCOL_00002050

Protein biosynthesis > ribosome biogenesis > large ribosomal subunit (LSU) > LSU processome > 60S ribosomal subunit cytoplasmic maturation > maturation factor (NSA2) (1):
- PRCOL_00000915

Protein biosynthesis > ribosome biogenesis > large ribosomal subunit (LSU) > LSU processome > 60S ribosomal subunit cytoplasmic maturation > maturation factor (Sdo1) (1):
- PRCOL_00006527

Protein biosynthesis > ribosome biogenesis > large ribosomal subunit (LSU) > LSU processome > 60S ribosomal subunit cytoplasmic maturation > maturation factor (OLI2) (1):
- PRCOL_00002474

Protein biosynthesis > ribosome biogenesis > large ribosomal subunit (LSU) > LSU processome > 60S ribosomal subunit cytoplasmic maturation > ribosome assembly factor (eIF6) (1):
PRCOL_00006004
